A KEGG organism pathway
Organism: Meyerozyma guilliermondii (Eukaryotes > Fungi > Ascomycetes > Pichiomycetes)
Derived from the reference map by orthology, which does not show that the pathway is active here.

Reaction sequence 1:
(1) D-Fructose 6-phosphate => D-Glucosamine 6-phosphate. L-Glutamine + D-Fructose 6-phosphate <=> L-Glutamate + D-Glucosamine 6-phosphate (R00768, EC 2.6.1.16). Catalysed by glutamine---fructose-6-phosphate transaminase (isomerizing): PGUG_00671.
(2) D-Glucosamine 6-phosphate => N-Acetyl-D-glucosamine 6-phosphate. Acetyl-CoA + D-Glucosamine 6-phosphate <=> CoA + N-Acetyl-D-glucosamine 6-phosphate (R02058, EC 2.3.1.4). Catalysed by glucosamine-phosphate N-acetyltransferase: PGUG_00833.
(3) N-Acetyl-D-glucosamine 6-phosphate <=> N-Acetyl-alpha-D-glucosamine 1-phosphate (R08193, EC 5.4.2.3). Catalysed by phosphoacetylglucosamine mutase: PGUG_05000.
(4) N-Acetyl-alpha-D-glucosamine 1-phosphate => UDP-N-acetyl-alpha-D-glucosamine. UTP + N-Acetyl-alpha-D-glucosamine 1-phosphate <=> Diphosphate + UDP-N-acetyl-alpha-D-glucosamine (R00416, EC 2.7.7.23). Catalysed by UDP-N-acetylglucosamine/UDP-N-acetylgalactosamine diphosphorylase: PGUG_01074.

Reaction sequence 2:
(1) alpha-D-Glucose => alpha-D-Glucose 6-phosphate. ATP + alpha-D-Glucose <=> ADP + alpha-D-Glucose 6-phosphate (R01786, EC 2.7.1.1). Catalysed by hexokinase: PGUG_00965, PGUG_00480, PGUG_02601.
(2) alpha-D-Glucose 6-phosphate <=> D-Glucose 1-phosphate. D-Glucose 1-phosphate <=> alpha-D-Glucose 6-phosphate (R00959, EC 5.4.2.2). Catalysed by phosphoglucomutase: PGUG_05295, PGUG_02229.
(3) D-Glucose 1-phosphate <=> UDP-glucose. UTP + D-Glucose 1-phosphate <=> Diphosphate + UDP-glucose (R00289, EC 2.7.7.9). Catalysed by UTP--glucose-1-phosphate uridylyltransferase: PGUG_04266.

Reaction sequence 3:
(1) D-Mannose => D-Mannose 6-phosphate. ATP + D-Mannose <=> ADP + D-Mannose 6-phosphate (R01326, EC 2.7.1.1). Catalysed by hexokinase: PGUG_00965, PGUG_00480, PGUG_02601.
(2) D-Mannose 6-phosphate <=> D-Mannose 1-phosphate (R01818, EC 5.4.2.8). Catalysed by phosphomannomutase: PGUG_01172.
(3) D-Mannose 1-phosphate <=> GDP-mannose. GTP + D-Mannose 1-phosphate <=> Diphosphate + GDP-mannose (R00885, EC 2.7.7.13). Catalysed by mannose-1-phosphate guanylyltransferase: PGUG_03970.

Reaction sequence 4:
(1) alpha-D-Galactose => alpha-D-Galactose 1-phosphate. ATP + alpha-D-Galactose <=> ADP + alpha-D-Galactose 1-phosphate (R01092, EC 2.7.1.6). Catalysed by galactokinase: PGUG_05862.
(2) alpha-D-Galactose 1-phosphate <=> UDP-alpha-D-galactose. UDP-glucose + alpha-D-Galactose 1-phosphate <=> D-Glucose 1-phosphate + UDP-alpha-D-galactose (R00955, EC 2.7.7.12). Catalysed by UDPglucose--hexose-1-phosphate uridylyltransferase: PGUG_05866.

Further reactions:
- N-Acetyl-alpha-D-galactosamine 1-phosphate <=> UDP-N-acetyl-D-galactosamine. UTP + N-Acetyl-alpha-D-galactosamine 1-phosphate <=> Diphosphate + UDP-N-acetyl-D-galactosamine (R10183, EC 2.7.7.83). Catalysed by UDP-N-acetylglucosamine/UDP-N-acetylgalactosamine diphosphorylase: PGUG_01074.
- D-Fructose 6-phosphate <=> D-Mannose 6-phosphate. D-Mannose 6-phosphate <=> D-Fructose 6-phosphate (R00772, EC 5.3.1.8). Catalysed by mannose-6-phosphate isomerase: PGUG_02134.
- UDP-glucose <=> UDP-alpha-D-galactose (R00291, EC 5.1.3.2). Catalysed by UDP-glucose 4-epimerase: PGUG_05863.
- D-Glucosamine 6-phosphate => D-Fructose 6-phosphate. D-Glucosamine 6-phosphate + H2O <=> D-Fructose 6-phosphate + Ammonia (R00765, EC 3.5.99.6). Catalysed by glucosamine-6-phosphate deaminase: PGUG_00479.
- UDP-N-acetyl-alpha-D-glucosamine => Chitin. UDP-N-acetyl-alpha-D-glucosamine + Chitin <=> UDP + Chitin (R02335, EC 2.4.1.16). Catalysed by chitin synthase: PGUG_02048, PGUG_03643, PGUG_01563, PGUG_00200.
- Chitin => N-Acetyl-D-glucosamine. Chitin + H2O <=> N-Acetyl-D-glucosamine + Chitin (R01206, EC 3.2.1.14). Catalysed by chitinase: PGUG_02893, PGUG_02718.
- N-Acetyl-D-glucosamine 6-phosphate => D-Glucosamine 6-phosphate. N-Acetyl-D-glucosamine 6-phosphate + H2O <=> D-Glucosamine 6-phosphate + Acetate (R02059, EC 3.5.1.25). Catalysed by N-acetylglucosamine-6-phosphate deacetylase: PGUG_00478.
- D-Glucosamine => D-Glucosamine 6-phosphate. ATP + D-Glucosamine <=> ADP + D-Glucosamine 6-phosphate (R01961, EC 2.7.1.1). Catalysed by hexokinase: PGUG_00965, PGUG_00480, PGUG_02601.
- Chitin => Chitosan. Chitin + n H2O <=> Chitosan + n Acetate (R02333, EC 3.5.1.41). Catalysed by chitin deacetylase: PGUG_01142.
- Chitin => Chitobiose. Chitin + H2O <=> Chitobiose + Chitin (R02334, EC 3.2.1.14). Catalysed by chitinase: PGUG_02893, PGUG_02718.
- Chitobiose => N-Acetyl-D-glucosamine. Chitobiose + H2O <=> 2 N-Acetyl-D-glucosamine (R00022, EC 3.2.1.52). Catalysed by beta-N-acetylhexosaminidase: PGUG_01241; hexosaminidase: PGUG_05018, PGUG_04003.
- alpha-D-Glucose 6-phosphate <=> beta-D-Fructose 6-phosphate (R02740, EC 5.3.1.9). Catalysed by glucose-6-phosphate isomerase: PGUG_00926.
- alpha-D-Glucose 6-phosphate <=> D-Fructose 6-phosphate (R13199, EC 5.3.1.9). Catalysed by glucose-6-phosphate isomerase: PGUG_00926.
- D-Fructose => D-Fructose 6-phosphate. ATP + D-Fructose <=> ADP + D-Fructose 6-phosphate (R00760, EC 2.7.1.1). Catalysed by hexokinase: PGUG_00965, PGUG_00480, PGUG_02601.

Other genes on the map:
- PGUG_05376: hypothetical protein [K00326; EC 1.6.2.2]
- PGUG_05495: hypothetical protein [K00326; EC 1.6.2.2]
- PGUG_04246: hypothetical protein [K00326; EC 1.6.2.2]

The pathway described above: Amino sugar and nucleotide sugar metabolism - Meyerozyma guilliermondii
KEGG pathway pgu00520
Class: Metabolism > Glycan biosynthesis and metabolism

Modules complete in this genome:
- UDP-Glc biosynthesis, Glc => UDP-Glc (M00549)
- UDP-Gal biosynthesis, Gal => UDP-Gal (M00554)
- UDP-GlcNAc biosynthesis, eukaryotes, Fru-6P => UDP-GlcNAc (M00892)
- GDP-Man biosynthesis, Man => GDP-Man (M01015)
- GDP-Man biosynthesis, Fru-6P => GDP-Man (M01000)
